Organism: Flagellimonas lutimaris. Proteins placed by automatic annotation (unreviewed entries).

Sub-pathway: glycine from L-serine
Step 1 of 1: glycine hydroxymethyltransferase (EC 2.1.2.1). Genes: glyA (D2V08_11075, A0A3A1N8D5)
  (6R)-5,10-methylene-5,6,7,8-tetrahydrofolate + glycine + H2O = (6S)-5,6,7,8-tetrahydrofolate + L-serine [RHEA:15481]

Pathway: glycine biosynthesis (amino-acid biosynthesis) in Flagellimonas lutimaris.
